Organism: Marchantia polymorpha
Source: MapMan bin assignment (MapMan store resource 538)

Genes assigned to this bin (1):
- mapoly0041s0092

MapMan bin: Multi-process regulation > pyrophosphate homeostasis > proton-translocating pyrophosphatase (VHP1)
Identifier: 27.7.3
Parent bin: Multi-process regulation > pyrophosphate homeostasis
